# Limonene and pinene degradation - Mesorhizobium huakuii
KEGG pathway mhua00903
Organism: Mesorhizobium huakuii (Prokaryotes > Bacteria > Alphaproteobacteria > Mesorhizobium)
Genes are placed on KEGG's reference pathway by orthology. The organism may not use every step.
Class: Metabolism > Metabolism of terpenoids and polyketides

Reactions:
- (3S,6R)-6-Isopropenyl-3-methyl-2-oxo-oxepanone => (5R)-6-Hydroxy-5-isopropenyl-2-methylhexanoate. (3S,6R)-6-Isopropenyl-3-methyl-2-oxo-oxepanone + H2O <=> (5R)-6-Hydroxy-5-isopropenyl-2-methylhexanoate (R06391, EC 3.1.1.83). Catalysed by epsilon-lactone hydrolase: MCHK_3437.
- (4R,7R)-4-Isopropenyl-7-methyl-2-oxo-oxepanone => (3R)-6-Hydroxy-3-isopropenyl-heptanoate. (4R,7R)-4-Isopropenyl-7-methyl-2-oxo-oxepanone + H2O <=> (3R)-6-Hydroxy-3-isopropenyl-heptanoate (R06390, EC 3.1.1.83). Catalysed by epsilon-lactone hydrolase: MCHK_3437.
- Perillyl aldehyde => Perillic acid. Perillyl aldehyde + H2O + NAD+ <=> Perillic acid + NADH + H+ (R06366, EC 1.2.1.3). Catalysed by aldehyde dehydrogenase (NAD+): MCHK_0267, MCHK_3713, MCHK_3823, MCHK_5849.
- (3S,6S)-6-Isopropenyl-3-methyl-2-oxo-oxepanone => (5S)-6-Hydroxy-5-isopropenyl-2-methylhexanoate. (3S,6S)-6-Isopropenyl-3-methyl-2-oxo-oxepanone + H2O <=> (5S)-6-Hydroxy-5-isopropenyl-2-methylhexanoate (R06393, EC 3.1.1.83). Catalysed by epsilon-lactone hydrolase: MCHK_3437.
- (4S,7R)-4-Isopropenyl-7-methyl-2-oxo-oxepanone => (3S)-6-Hydroxy-3-isopropenyl-heptanoate. (4S,7R)-4-Isopropenyl-7-methyl-2-oxo-oxepanone + H2O <=> (3S)-6-Hydroxy-3-isopropenyl-heptanoate (R06392, EC 3.1.1.83). Catalysed by epsilon-lactone hydrolase: MCHK_3437.
